Flagellar assembly - Lactobacillus kullabergensis
KEGG pathway lkl02040
Organism: Lactobacillus kullabergensis (Prokaryotes > Bacteria > Bacilli > Lactobacillus)
The steps and any description are KEGG's general ones. This genome's genes are matched to them by orthology.
Only part of this genome's gene assignments is listed here.
Class: Cellular Processes > Cell motility

Genes
* rpoN (DKL58_01550): RNA polymerase sigma-54 factor [K03092]
